Organism: Miscanthus sinensis
Source: MsinensisCyc enzyme list, placed on PMN pathways by enzyme name (computationally predicted pathway/genome database)

Reactions in order:
1. umbelliferone + prenyl diphosphate => demethylsuberosin + diphosphate (EC 2.5.1.-)
   no enzyme is linked to this step in the database
   follows step 5
2. demethylsuberosin + dioxygen + NADPH => (+)-marmesin + NADP+ + H2O (EC 1.14.14.66)
   no enzyme is linked to this step in the database
3. (+)-marmesin + NADPH + dioxygen => psoralen + NADP+ + acetone + H2O (EC 1.14.14.141)
   enzyme: psoralen synthase, encoded by Misin07G306900, Misin17G203500, Misin17G203600, Misin11G115700
4. psoralen + NADPH + H2O => bergaptol + NADP+
   no enzyme is linked to this step in the database
5. bergaptol + S-adenosyl-L-methionine => bergapten + S-adenosyl-L-homocysteine (EC 2.1.1.69)
   no enzyme is linked to this step in the database

Genes (4): Misin07G306900, Misin17G203500, Misin17G203600, Misin11G115700

Pathway name: linear furanocoumarin biosynthesis

Identifier: PWY-5365
Pathway class: Coumarins Biosynthesis
Expected taxonomic range: Magnoliophyta
Evidence in the reference record: computational

Summary (from the reference record of this pathway):
Linear furanocoumarin biosynthesis is stimulated by fungal elicitors [PMID 6682038, 8062387] and stresses, such as wounding or acid fog, and serve to reinforce the cell wall. Biosynthesis of bergapten is the last fully elucidated step in this biosynthetic pathway. Further hydoxylated and methyl ester forms are known to be produced through a series of as yet unidentified reactions.
